Organism: Symmachiella dynata. Proteins placed by automatic annotation (unreviewed entries).

Other members. Genes: punA (Mal52_49260, A0A517ZVE5)

Pathway: purine nucleoside salvage (purine metabolism) in Symmachiella dynata.
